Organism: Peribacillus cavernae. Proteins placed by automatic annotation (unreviewed entries).

Member: glutathione gamma-glutamate hydrolase (EC 3.4.19.13); gamma-glutamyltransferase (EC 2.3.2.2). Genes: ggt (ELQ35_10980, A0A433HKK6)
  glutathione + H2O = L-cysteinylglycine + L-glutamate [RHEA:28807]
  an N-terminal (5-L-glutamyl)-[peptide] + an alpha-amino acid = 5-L-glutamyl amino acid + an N-terminal L-alpha-aminoacyl-[peptide] [RHEA:23904]
  an S-substituted glutathione + H2O = an S-substituted L-cysteinylglycine + L-glutamate [RHEA:59468]
Member: glutathione gamma-glutamate hydrolase (EC 3.4.19.13); gamma-glutamyltransferase (EC 2.3.2.2). Genes: ggt (ELQ35_14985, A0A3S0VA00)
  an S-substituted glutathione + H2O = an S-substituted L-cysteinylglycine + L-glutamate [RHEA:59468]
  an N-terminal (5-L-glutamyl)-[peptide] + an alpha-amino acid = 5-L-glutamyl amino acid + an N-terminal L-alpha-aminoacyl-[peptide] [RHEA:23904]
  glutathione + H2O = L-cysteinylglycine + L-glutamate [RHEA:28807]
Member: glutathione gamma-glutamate hydrolase (EC 3.4.19.13); gamma-glutamyltransferase (EC 2.3.2.2). Genes: ggt (ELQ35_11235, A0A433HK67)
  an S-substituted glutathione + H2O = an S-substituted L-cysteinylglycine + L-glutamate [RHEA:59468]
  glutathione + H2O = L-cysteinylglycine + L-glutamate [RHEA:28807]
  an N-terminal (5-L-glutamyl)-[peptide] + an alpha-amino acid = 5-L-glutamyl amino acid + an N-terminal L-alpha-aminoacyl-[peptide] [RHEA:23904]

Pathway: glutathione metabolism (sulfur metabolism) in Peribacillus cavernae.
